Coenzyme A biosynthesis in Halovulum dunhuangense

Class: Cofactor biosynthesis. Proteins placed by automatic annotation (unreviewed entries).

Sub-pathway: CoA from (R)-pantothenate
Step 1 of 5: pantothenate kinase (EC 2.7.1.33). Genes: coaX (HMH01_15535, A0A849L619)
  (R)-pantothenate + ATP = (R)-4'-phosphopantothenate + ADP + H(+) [RHEA:16373]
Step 3 of 5: phosphopantothenoylcysteine decarboxylase (EC 4.1.1.36); phosphopantothenate--cysteine ligase (CTP) (EC 6.3.2.5). Genes: coaBC (HMH01_00390, A0A849KYR8)
  N-[(R)-4-phosphopantothenoyl]-L-cysteine + H(+) = (R)-4'-phosphopantetheine + CO2 [RHEA:16793]
  (R)-4'-phosphopantothenate + L-cysteine + CTP = N-[(R)-4-phosphopantothenoyl]-L-cysteine + CMP + diphosphate + H(+) [RHEA:19397]
Step 4 of 5: pantetheine-phosphate adenylyltransferase (EC 2.7.7.3). Genes: coaD (HMH01_09945, A0A849L318)
  (R)-4'-phosphopantetheine + ATP + H(+) = 3'-dephospho-CoA + diphosphate [RHEA:19801]
Step 5 of 5: dephospho-CoA kinase (EC 2.7.1.24). Genes: coaE (HMH01_01485, A0A849KUT8)
  3'-dephospho-CoA + ATP = ADP + CoA + H(+) [RHEA:18245]
